L-glutamate biosynthesis via GLT pathway in Chara braunii

Class: Amino-acid biosynthesis. Proteins placed by automatic annotation (unreviewed entries).

Sub-pathway: L-glutamate from 2-oxoglutarate and L-glutamine (NAD(+) route)
Step 1 of 1: glutamate synthase (NADH) (EC 1.4.1.14). Genes: CBR_g18711 (A0A388KW60), CBR_g31844 (A0A388LFT7)
  2 L-glutamate + NAD(+) = L-glutamine + 2-oxoglutarate + NADH + H(+) [RHEA:13753]
